Organism: Brassica rapa ssp. Pekinensis
Source: ChinesecabbageCyc enzyme list, placed on PMN pathways by enzyme name (computationally predicted pathway/genome database)

Reactions in order:
1. ammonium + L-glutamate + ATP => H+ + L-glutamine + ADP + phosphate (EC 6.3.1.2)
   enzyme: glutamine synthetase, encoded by BRAA03G038620.3.5C, BRAA09G038310.3.5C, BRAA09G038770.3.5C, BRAA04G010230.3.5C, BRAA04G011200.3.5C, BRAA09G046110.3.5C, BRAA10G023270.3.5C, BRAA05G020680.3.5C, BRAA05G030740.3.5C, BRAA06G004570.3.5C, BRAA10G021930.3.5C, BRAA07G013540.3.5C, BRAA07G021860.3.5C, BRAA01G036090.3.5C, BRAA02G006600.3.5C, BRAA08G008530.3.5C, BRAA08G009550.3.5C, BRAA02G017450.3.5C
2. 2-oxoglutarate + L-glutamine + 2 reduced ferredoxin [iron-sulfur] cluster + 2 H+ => 2 L-glutamate + 2 oxidized ferredoxin [iron-sulfur] cluster (EC 1.4.7.1)
   enzyme: glutamate synthase (ferredoxin), encoded by BRAA03G021900.3.5C, BRAA04G030310.3.5C, BRAA10G032140.3.5C

Genes (21): BRAA03G038620.3.5C, BRAA09G038310.3.5C, BRAA09G038770.3.5C, BRAA04G010230.3.5C, BRAA04G011200.3.5C, BRAA09G046110.3.5C, BRAA10G023270.3.5C, BRAA05G020680.3.5C, BRAA05G030740.3.5C, BRAA06G004570.3.5C, BRAA10G021930.3.5C, BRAA07G013540.3.5C, BRAA07G021860.3.5C, BRAA01G036090.3.5C, BRAA02G006600.3.5C, BRAA08G008530.3.5C, BRAA08G009550.3.5C, BRAA02G017450.3.5C, BRAA03G021900.3.5C, BRAA04G030310.3.5C, BRAA10G032140.3.5C

This is the pathway ammonia assimilation cycle II

Identifier: PWY-6964
Synonyms: GS/GOGAT pathway
Pathway class: Ammonia Assimilation
Part of: superpathway of ammonia assimilation (plants)
Evidence in the reference record: computational

Summary (from the reference record of this pathway):
The primary nitrogen assimilation routes in photosynthetic eukaryotes and prokaryotes are nitrogen fixation, nitrate assimilation, and ammonia assimilation. Ammonia is liberated by photorespiration, protein and amino acid metabolism, and the breakdown of nitrogen transport compounds. The rate of ammonia generation during photorespiration is about 10 times the rate of nitrate assimilation. The ammonia released from photorespiration is immediately re-assimilated via the ammonia assimilation cycle. The net result of this cycle is the conversion of one molecule of ammonia to one molecule of glutamate at the expense of one ATP molecule. The pathway includes two steps catalyzed by glutamine synthetase (GS) and glutamate synthase (also known as glutamine oxoglutarate aminotansferase or GOGAT), and thus is often referred to as the GS/GOGAT pathway. Two types of GOGAT are known in photosynthetic organisms - NADH-dependent, and ferredoxin-dependent. NADH-GOGAT is found in the nucleus of vascular plants, fungi, and diatoms (see ammonia assimilation cycle I). The ferredoxin-dependent enzyme is only found in Cyanobacteria and photosynthetic eukaryotes (this pathway). An NADPH-dependent version of GOGAT is found in non-photosynthetic bacteria and archaea (see ammonia assimilation cycle III).
